Cell cycle organisation > cell cycle control > cyclin-dependent regulation > cyclin activities > cyclin (CYCA)
Setaria italica, MapMan bin assignment (PLAZA 5.0)

Identifier: 13.1.1.1.1
Parent bin: Cell cycle organisation > cell cycle control > cyclin-dependent regulation > cyclin activities

Genes assigned to this bin (7):
Seita.4G276600 Seita.3G082900 Seita.3G368100 Seita.9G171000 Seita.5G005800 Seita.3G318600 Seita.3G357600
